A KEGG organism pathway
Organism: Pseudomonas monteilii SB3078 (Prokaryotes > Bacteria > other Gammaproteobacteria > Pseudomonas)
Genes are placed on KEGG's reference pathway by orthology. The organism may not use every step.

## Reaction sequence 1
1. Acetyl-CoA + Oxaloacetate <=> Citrate. Citrate + CoA <=> Acetyl-CoA + H2O + Oxaloacetate (R00351, EC 2.3.3.1). Catalysed by citrate synthase: gltA (X969_17190).
2. Citrate <=> Isocitrate. Citrate <=> cis-Aconitate + H2O (R01325, EC 4.2.1.3). Catalysed by aconitate hydratase: X969_06440; aconitate hydratase 2 / 2-methylisocitrate dehydratase: X969_07565. Then: Isocitrate <=> cis-Aconitate + H2O (R01900, EC 4.2.1.3). Catalysed by aconitate hydratase: X969_06440; aconitate hydratase 2 / 2-methylisocitrate dehydratase: X969_07565. Alternatively: Citrate <=> Isocitrate (R01324, EC 4.2.1.3). Catalysed by aconitate hydratase: X969_06440; aconitate hydratase 2 / 2-methylisocitrate dehydratase: X969_07565.
3. Isocitrate => 2-Oxoglutarate. Isocitrate + NADP+ <=> Oxalosuccinate + NADPH + H+ (R01899, EC 1.1.1.42). Catalysed by isocitrate dehydrogenase: X969_16300, X969_16305. Then: Oxalosuccinate <=> 2-Oxoglutarate + CO2 (R00268, EC 1.1.1.42). Catalysed by isocitrate dehydrogenase: X969_16300, X969_16305. Alternatively: Isocitrate + NADP+ <=> 2-Oxoglutarate + CO2 + NADPH + H+ (R00267, EC 1.1.1.42). Catalysed by isocitrate dehydrogenase: X969_16300, X969_16305.
4. 2-Oxoglutarate + Enzyme N6-(lipoyl)lysine => [Dihydrolipoyllysine-residue succinyltransferase] S-succinyldihydrolipoyllysine. 2-Oxoglutarate + Thiamin diphosphate <=> 3-Carboxy-1-hydroxypropyl-ThPP + CO2 (R00621, EC 1.2.4.2). Catalysed by 2-oxoglutarate dehydrogenase E1 component: X969_17165. Then: 3-Carboxy-1-hydroxypropyl-ThPP + Enzyme N6-(lipoyl)lysine <=> [Dihydrolipoyllysine-residue succinyltransferase] S-succinyldihydrolipoyllysine + Thiamin diphosphate (R03316, EC 1.2.4.2). Catalysed by 2-oxoglutarate dehydrogenase E1 component: X969_17165. Alternatively: 2-Oxoglutarate + Enzyme N6-(lipoyl)lysine <=> [Dihydrolipoyllysine-residue succinyltransferase] S-succinyldihydrolipoyllysine + CO2 (R01700, EC 1.2.4.2). Catalysed by 2-oxoglutarate dehydrogenase E1 component: X969_17165.
5. [Dihydrolipoyllysine-residue succinyltransferase] S-succinyldihydrolipoyllysine <=> Succinyl-CoA + Enzyme N6-(dihydrolipoyl)lysine. Succinyl-CoA + Enzyme N6-(dihydrolipoyl)lysine <=> CoA + [Dihydrolipoyllysine-residue succinyltransferase] S-succinyldihydrolipoyllysine (R02570, EC 2.3.1.61). Catalysed by 2-oxoglutarate dehydrogenase E2 component (dihydrolipoamide succinyltransferase): X969_17160.
6. Enzyme N6-(dihydrolipoyl)lysine <=> Enzyme N6-(lipoyl)lysine. Enzyme N6-(dihydrolipoyl)lysine + NAD+ <=> Enzyme N6-(lipoyl)lysine + NADH + H+ (R07618, EC 1.8.1.4). Catalysed by dihydrolipoyl dehydrogenase: X969_25785, X969_17155, X969_18300.
7. Succinyl-CoA <=> Succinate. ATP + Succinate + CoA <=> ADP + Orthophosphate + Succinyl-CoA (R00405, EC 6.2.1.5). Catalysed by succinyl-CoA synthetase alpha subunit: X969_17145; succinyl-CoA synthetase beta subunit: sucC (X969_17150). Alternatively: Succinyl-CoA + Acetate <=> Acetyl-CoA + Succinate (R10343, EC 2.8.3.18). Catalysed by succinyl-CoA:acetate CoA-transferase: X969_26830.
8. Succinate <=> Fumarate. Quinone + Succinate <=> Hydroquinone + Fumarate (R02164, EC 1.3.5.1). Catalysed by succinate dehydrogenase flavoprotein subunit: sdhA (X969_17175); succinate dehydrogenase iron-sulfur subunit: sdhB (X969_17170); succinate dehydrogenase cytochrome b subunit: X969_17185; succinate dehydrogenase membrane anchor subunit: X969_17180.
9. Fumarate <=> (S)-Malate. (S)-Malate <=> Fumarate + H2O (R01082, EC 4.2.1.2). Catalysed by fumarate hydratase, class I: X969_21145; fumarate hydratase, class II: fumC (X969_04905), X969_03110.
10. (S)-Malate => Oxaloacetate. (S)-Malate + NAD+ <=> Oxaloacetate + NADH + H+ (R00342, EC 1.1.1.37). Catalysed by malate dehydrogenase: X969_01685. Alternatively: (S)-Malate + Quinone <=> Oxaloacetate + Hydroquinone (R00361, EC 1.1.5.4). Catalysed by malate dehydrogenase (quinone): X969_19395, X969_06480, X969_02270, X969_07415, X969_14330.

## Reaction sequence 2
1. Pyruvate + Thiamin diphosphate => 2-(alpha-Hydroxyethyl)thiamine diphosphate. Pyruvate + Thiamin diphosphate <=> 2-(alpha-Hydroxyethyl)thiamine diphosphate + CO2 (R00014, EC 1.2.4.1). Catalysed by pyruvate dehydrogenase E1 component: aceE (X969_27905).
2. 2-(alpha-Hydroxyethyl)thiamine diphosphate + Enzyme N6-(lipoyl)lysine <=> [Dihydrolipoyllysine-residue acetyltransferase] S-acetyldihydrolipoyllysine + Thiamin diphosphate (R03270, EC 1.2.4.1). Catalysed by pyruvate dehydrogenase E1 component: aceE.
3. [Dihydrolipoyllysine-residue acetyltransferase] S-acetyldihydrolipoyllysine <=> Acetyl-CoA + Enzyme N6-(dihydrolipoyl)lysine. Acetyl-CoA + Enzyme N6-(dihydrolipoyl)lysine <=> CoA + [Dihydrolipoyllysine-residue acetyltransferase] S-acetyldihydrolipoyllysine (R02569, EC 2.3.1.12). Catalysed by pyruvate dehydrogenase E2 component (dihydrolipoyllysine-residue acetyltransferase): X969_27900, X969_01190.
- Alternative to steps 1-3: Pyruvate => Acetyl-CoA. Pyruvate + CoA + NAD+ <=> Acetyl-CoA + CO2 + NADH + H+ (R00209, EC 1.2.1.104). Catalysed by pyruvate dehydrogenase E1 component: aceE; dihydrolipoyl dehydrogenase: X969_25785, X969_17155, X969_18300; pyruvate dehydrogenase E2 component (dihydrolipoyllysine-residue acetyltransferase): X969_27900, X969_01190.
4. Enzyme N6-(dihydrolipoyl)lysine <=> Enzyme N6-(lipoyl)lysine. Reaction R07618 (X969_25785, X969_17155, X969_18300), as in step 6 of reaction sequence 1.

## Further reactions
- Oxaloacetate => Phosphoenolpyruvate. ATP + Oxaloacetate <=> ADP + Phosphoenolpyruvate + CO2 (R00341, EC 4.1.1.49). Catalysed by phosphoenolpyruvate carboxykinase (ATP): X969_27450.
- Pyruvate => Oxaloacetate. ATP + Pyruvate + HCO3- <=> ADP + Orthophosphate + Oxaloacetate (R00344, EC 6.4.1.1). Catalysed by pyruvate carboxylase subunit A: X969_25690; pyruvate carboxylase subunit B: X969_25685.

The pathway described above: Citrate cycle (TCA cycle) - Pseudomonas monteilii SB3078
KEGG pathway pmon00020
Class: Metabolism > Carbohydrate metabolism

The citrate cycle (TCA cycle, Krebs cycle) is an important aerobic pathway for the final steps of the oxidation of carbohydrates and fatty acids. The cycle starts with acetyl-CoA, the activated form of acetate, derived from glycolysis and pyruvate oxidation for carbohydrates and from beta oxidation of fatty acids. The two-carbon acetyl group in acetyl-CoA is transferred to the four-carbon compound of oxaloacetate to form the six-carbon compound of citrate. In a series of reactions two carbons in citrate are oxidized to CO2 and the reaction pathway supplies NADH for use in the oxidative phosphorylation and other metabolic processes. The pathway also supplies important precursor metabolites including 2-oxoglutarate. At the end of the cycle the remaining four-carbon part is transformed back to oxaloacetate. According to the genome sequence data, many organisms seem to lack genes for the full cycle, but contain genes for specific segments.

## Modules complete in this genome
- Citrate cycle, first carbon oxidation, oxaloacetate => 2-oxoglutarate (M00010)
- Citrate cycle, second carbon oxidation, 2-oxoglutarate => oxaloacetate (M00011)
- Gluconeogenesis, oxaloacetate => fructose-6P (M00003)
- Citrate cycle (TCA cycle, Krebs cycle) (M00009)
- Pyruvate oxidation, pyruvate => acetyl-CoA (M00307)
- Methylcitrate cycle (M00982)
